Hexose metabolism in Marinomonas piezotolerans

Class: Carbohydrate metabolism. Proteins placed by automatic annotation (unreviewed entries).

Member: aldose 1-epimerase (EC 5.1.3.3). Genes: DN730_05720 (A0A370UBJ1)
  alpha-D-glucose = beta-D-glucose [RHEA:10264]
